Chromatin organisation > DNA methylation > RNA-directed DNA methylation (RdDM) pathway > de novo DNA methylase (DRM)
Cucumis sativus L., MapMan bin assignment (PLAZA 5.0)

Identifier: 12.5.1.11
Parent bin: Chromatin organisation > DNA methylation > RNA-directed DNA methylation (RdDM) pathway

Genes assigned to this bin (1):
- CsaV3_3G042610
